Pathway: Cornified envelope formation - Mucilaginibacter sp. cycad4
KEGG pathway muy04382
Organism: Mucilaginibacter sp. cycad4 (Prokaryotes > Bacteria > Bacteroidota > Mucilaginibacter)
The steps and any description are KEGG's general ones. This genome's genes are matched to them by orthology.
Class: Organismal Systems > Development and regeneration

## Genes
  SNE26_01680: glycoside hydrolase family 30 protein [K01201; EC 3.2.1.45]
  SNE26_23215: glycoside hydrolase family 30 beta sandwich domain-containing protein [K01201; EC 3.2.1.45]
  SNE26_23405: glycoside hydrolase family 30 beta sandwich domain-containing protein [K01201; EC 3.2.1.45]
  hutH (SNE26_19100): (GenBank) histidine ammonia-lyase [K01745; EC 4.3.1.3]
